# Fbxo45
Organism: Rattus norvegicus (translated from human by orthology)
Identifier: A0A8I6AS59

Regulation collected from pathway and interaction resources:
1. Binding partners, no direction known: A0A0G2K4X8 [HINT, Lit-BM-17; PMID 24992930, 33961781, 19398581, 25143387, 27705803]; Mycbp2 [HINT, Lit-BM-17; PMID 24992930, 29997255, 33961781, 19398581, 25143387]